Organism: Streptomyces palmae. Proteins placed by automatic annotation (unreviewed entries).

Sub-pathway: menaquinol from 1,4-dihydroxy-2-naphthoate
Step 2 of 2: demethylmenaquinone methyltransferase (EC 2.1.1.163). Genes: menG (E4099_29540, A0A4Z0FZ66), menG (E4099_13955, A0A4Z0H9H2)
  a 2-demethylmenaquinol + S-adenosyl-L-methionine = a menaquinol + S-adenosyl-L-homocysteine + H(+) [RHEA:42640]

Not placed at a step:
Member: aminodeoxyfutalosine synthase (EC 2.5.1.120). Genes: mqnE (E4099_29340, A0A4Z0G2R9)
  3-[(1-carboxyvinyl)-oxy]benzoate + S-adenosyl-L-methionine + H2O = 6-amino-6-deoxyfutalosine + hydrogencarbonate + L-methionine + H(+) [RHEA:33075]
Member: cyclic dehypoxanthinyl futalosine synthase (EC 1.21.98.1). Genes: mqnC (E4099_31090, A0A4Z0FRC5)
  dehypoxanthine futalosine + S-adenosyl-L-methionine = cyclic dehypoxanthinylfutalosinate + 5'-deoxyadenosine + L-methionine + H(+) [RHEA:33083]
Member: 5,8-dihydroxy-2-naphthoate synthase (EC 4.1.99.29). Genes: mqnD (E4099_28935, A0A4Z0G2T3)
  cyclic dehypoxanthinylfutalosinate = 1,4-dihydroxy-6-naphthoate + dihydroxyacetone [RHEA:33087]
Member: chorismate dehydratase (EC 4.2.1.151). Genes: mqnA (E4099_30765, A0A4Z0FU59)
  chorismate = 3-[(1-carboxyvinyl)-oxy]benzoate + H2O [RHEA:40051]

Pathway: menaquinone biosynthesis (quinol/quinone metabolism) in Streptomyces palmae.
